One subsystem of EMBL GEMs Bacillus circulans NBRC 13626, a genome-scale metabolic model of Bacillus circulans NBRC 13626: 3 reactions and 9 genes.
The model file names no subsystems; reactions are grouped by the subsystem or pathway that their identifiers have in BiGG, VMH, KEGG or MetaCyc, so a group may be only a fragment of its pathway.

1. Acyl CoA dehydrogenase  2 methylbutnoyl CoA, EC 1.3.99.2
   O2 + 2 2-Methylbutanoyl-CoA → 2 H2O + 2 Trans-2-Methylbut-2-enoyl-CoA  (cytosol)
   Genes: FOC77_RS20110 [WP_061799083_1] or WP_082810050.1

2. 3 hydroxyacyl CoA dehydrogenase
   Nicotinamide adenine dinucleotide + 3-Hydroxy-2-methylpropanoate → H+ + Nicotinamide adenine dinucleotide - reduced + S Methylmalonate semialdehyde  (cytosol)
   Genes: FOC77_RS20115 [WP_061799088_1]

3. B-ketoacyl synthetase (n-C14:0), EC 2.3.1.41
   Acetyl-CoA + 17 H+ + 6 Malonyl-CoA + 12 Nicotinamide adenine dinucleotide phosphate - reduced → 6 CO2 + 7 Coenzyme A + 5 H2O + 12 Nicotinamide adenine dinucleotide phosphate + Tetradecanoate (n-C14:0)  (cytosol)
   Genes: fabD [WP_047939966_1] and fabG [WP_047939967_1] and fabF [WP_047942462_1] and fabZ [WP_047942697_1] and fabL [WP_047944930_1] and FOC77_RS04745 [WP_061801246_1]

Subsystem: Lipids